MapMan bin: RNA processing > RNA surveillance > exosome complex > associated co-factor activities > SUPERKILLER (SKI) regulation complex > associated EXO9 interaction GTPase (SKI7)
Species: Phyllostachys edulis
Database: MapMan bin assignment (PLAZA 5.0)
Identifier: 16.4.1.2.6.4
Parent bin: RNA processing > RNA surveillance > exosome complex > associated co-factor activities > SUPERKILLER (SKI) regulation complex

Genes assigned to this bin (3):
- PH02Gene00307
- PH02Gene02276
- PH02Gene27220
